A KEGG organism pathway
Organism: Amycolatopsis coloradensis (Prokaryotes > Bacteria > Actinomycetota > Amycolatopsis)
Genes are placed on KEGG's reference pathway by orthology. The organism may not use every step.
Only part of this genome's gene assignments is listed here.

Reaction sequence 1:
Step 1: Pyruvate + Thiamin diphosphate => 2-(alpha-Hydroxyethyl)thiamine diphosphate. Pyruvate + Thiamin diphosphate <=> 2-(alpha-Hydroxyethyl)thiamine diphosphate + CO2 (R00014, EC 1.2.4.1). Catalysed by pyruvate dehydrogenase E1 component subunit alpha: pdhA (LCL61_21745); pyruvate dehydrogenase E1 component: aceE (LCL61_15285).
Step 2: 2-(alpha-Hydroxyethyl)thiamine diphosphate + Enzyme N6-(lipoyl)lysine <=> [Dihydrolipoyllysine-residue acetyltransferase] S-acetyldihydrolipoyllysine + Thiamin diphosphate (R03270, EC 1.2.4.1). Catalysed by pyruvate dehydrogenase E1 component subunit alpha: pdhA; pyruvate dehydrogenase E1 component: aceE.
Step 3: [Dihydrolipoyllysine-residue acetyltransferase] S-acetyldihydrolipoyllysine => Acetyl-CoA + Enzyme N6-(dihydrolipoyl)lysine. Acetyl-CoA + Enzyme N6-(dihydrolipoyl)lysine <=> CoA + [Dihydrolipoyllysine-residue acetyltransferase] S-acetyldihydrolipoyllysine (R02569, EC 2.3.1.12). Catalysed by pyruvate dehydrogenase E2 component (dihydrolipoyllysine-residue acetyltransferase): sucB (LCL61_15545).
- Alternative to steps 1-3: Pyruvate => Acetyl-CoA. Pyruvate + CoA + NAD+ <=> Acetyl-CoA + CO2 + NADH + H+ (R00209, EC 1.2.1.104). Catalysed by pyruvate dehydrogenase E1 component subunit alpha: pdhA; pyruvate dehydrogenase E1 component: aceE; dihydrolipoyl dehydrogenase: lpdA (LCL61_09475), lpdA (LCL61_15475); pyruvate dehydrogenase E2 component (dihydrolipoyllysine-residue acetyltransferase): sucB.
Step 4: Enzyme N6-(dihydrolipoyl)lysine <=> Enzyme N6-(lipoyl)lysine. Enzyme N6-(dihydrolipoyl)lysine + NAD+ <=> Enzyme N6-(lipoyl)lysine + NADH + H+ (R07618, EC 1.8.1.4). Catalysed by dihydrolipoyl dehydrogenase: lpdA.

Reaction sequence 2:
Step 1: Octanoyl-[acp] => [Lipoyl-carrier protein E2]-N6-octanoyl-L-lysine. Octanoyl-[acp] + Lipoyl-carrier protein E2 <=> [Lipoyl-carrier protein E2]-N6-octanoyl-L-lysine + Acyl-carrier protein (R12427, EC 2.3.1.181). Catalysed by lipoyl(octanoyl) transferase: lipB (LCL61_15520).
Step 2: [Lipoyl-carrier protein E2]-N6-octanoyl-L-lysine => Enzyme N6-(dihydrolipoyl)lysine. [Lipoyl-carrier protein E2]-N6-octanoyl-L-lysine + [Fe-S] cluster scaffold protein carrying a [4Fe-4S]2+ cluster + 2 S-Adenosyl-L-methionine + 2 Reduced [2Fe-2S] ferredoxin + 8 H+ <=> Enzyme N6-(dihydrolipoyl)lysine + [Fe-S] cluster scaffold protein + 2 Hydrogen sulfide + 4 Fe2+ + 2 L-Methionine + 2 5'-Deoxyadenosine + 2 Oxidized [2Fe-2S] ferredoxin (R12423, EC 2.8.1.8). Catalysed by lipoyl synthase: lipA (LCL61_32905).
Step 3: From the substrate of step 1: Octanoyl-[acp] => [Glycine cleavage system H]-N6-octanoyl-L-lysine. Octanoyl-[acp] + Glycine cleavage system H <=> [Glycine cleavage system H]-N6-octanoyl-L-lysine + Acyl-carrier protein (R12428, EC 2.3.1.181). Catalysed by lipoyl(octanoyl) transferase: lipB.
Step 4: [Glycine cleavage system H]-N6-octanoyl-L-lysine => Dihydrolipoylprotein. [Glycine cleavage system H]-N6-octanoyl-L-lysine + [Fe-S] cluster scaffold protein carrying a [4Fe-4S]2+ cluster + 2 S-Adenosyl-L-methionine + 2 Reduced [2Fe-2S] ferredoxin + 8 H+ <=> Dihydrolipoylprotein + [Fe-S] cluster scaffold protein + 2 Hydrogen sulfide + 4 Fe2+ + 2 L-Methionine + 2 5'-Deoxyadenosine + 2 Oxidized [2Fe-2S] ferredoxin (R12424, EC 2.8.1.8). Catalysed by lipoyl synthase: lipA.

Reaction sequence 3:
Step 1: Glycine + Lipoylprotein <=> [Protein]-S8-aminomethyldihydrolipoyllysine + CO2 (R03425, EC 1.4.4.2). Catalysed by glycine cleavage system P protein (glycine dehydrogenase): gcvP (LCL61_26090), gcvP (LCL61_32925).
Step 2: [Protein]-S8-aminomethyldihydrolipoyllysine + Tetrahydrofolate <=> Dihydrolipoylprotein + 5,10-Methylenetetrahydrofolate + Ammonia (R04125, EC 2.1.2.10). Catalysed by glycine cleavage system T protein (aminomethyltransferase): gcvT (LCL61_32920).
Step 3: Dihydrolipoylprotein <=> Lipoylprotein. Dihydrolipoylprotein + NAD+ <=> Lipoylprotein + NADH + H+ (R03815, EC 1.8.1.4). Catalysed by dihydrolipoyl dehydrogenase: lpdA.
Step 4: From the substrate of step 2: Glycine + Tetrahydrofolate => Ammonia + 5,10-Methylenetetrahydrofolate. Glycine + Tetrahydrofolate + NAD+ <=> 5,10-Methylenetetrahydrofolate + Ammonia + CO2 + NADH + H+ (R01221, EC 1.4.1.27). Catalysed by glycine cleavage system P protein (glycine dehydrogenase): gcvP; dihydrolipoyl dehydrogenase: lpdA; glycine cleavage system T protein (aminomethyltransferase): gcvT; glycine cleavage system H protein: gcvH (LCL61_26120), gcvH (LCL61_32915).

Further reactions:
- Links Thiamin diphosphate + 3-Methyl-2-oxobutanoic acid and 2-Methyl-1-hydroxypropyl-ThPP. 3-Methyl-2-oxobutanoic acid + Thiamin diphosphate <=> 2-Methyl-1-hydroxypropyl-ThPP + CO2 (R07599, EC 1.2.4.4). Catalysed by 2-oxoisovalerate dehydrogenase E1 component subunit alpha: pdhA (LCL61_07155), pdhA (LCL61_23605); 2-oxoisovalerate dehydrogenase E1 component subunit beta: LCL61_23600.
- Links 2-Methyl-1-hydroxypropyl-ThPP + Enzyme N6-(lipoyl)lysine and Thiamin diphosphate + [Dihydrolipoyllysine-residue (2-methylpropanoyl)transferase] S-(2-methylpropanoyl)dihydrolipoyllysine. 2-Methyl-1-hydroxypropyl-ThPP + Enzyme N6-(lipoyl)lysine <=> [Dihydrolipoyllysine-residue (2-methylpropanoyl)transferase] S-(2-methylpropanoyl)dihydrolipoyllysine + Thiamin diphosphate (R07600, EC 1.2.4.4). Catalysed by 2-oxoisovalerate dehydrogenase E1 component subunit alpha: pdhA; 2-oxoisovalerate dehydrogenase E1 component subunit beta: LCL61_23600.
- Links Thiamin diphosphate + 4-Methyl-2-oxopentanoate and 3-Methyl-1-hydroxybutyl-ThPP. 4-Methyl-2-oxopentanoate + Thiamin diphosphate <=> 3-Methyl-1-hydroxybutyl-ThPP + CO2 (R07601, EC 1.2.4.4). Catalysed by 2-oxoisovalerate dehydrogenase E1 component subunit alpha: pdhA; 2-oxoisovalerate dehydrogenase E1 component subunit beta: LCL61_23600.
- Links 3-Methyl-1-hydroxybutyl-ThPP + Enzyme N6-(lipoyl)lysine and Thiamin diphosphate + [Dihydrolipoyllysine-residue (2-methylpropanoyl)transferase] S-(3-methylbutanoyl)dihydrolipoyllysine. 3-Methyl-1-hydroxybutyl-ThPP + Enzyme N6-(lipoyl)lysine <=> [Dihydrolipoyllysine-residue (2-methylpropanoyl)transferase] S-(3-methylbutanoyl)dihydrolipoyllysine + Thiamin diphosphate (R07602, EC 1.2.4.4). Catalysed by 2-oxoisovalerate dehydrogenase E1 component subunit alpha: pdhA; 2-oxoisovalerate dehydrogenase E1 component subunit beta: LCL61_23600.
- Links Thiamin diphosphate + (S)-3-Methyl-2-oxopentanoic acid and 2-Methyl-1-hydroxybutyl-ThPP. (S)-3-Methyl-2-oxopentanoic acid + Thiamin diphosphate <=> 2-Methyl-1-hydroxybutyl-ThPP + CO2 (R07603, EC 1.2.4.4). Catalysed by 2-oxoisovalerate dehydrogenase E1 component subunit alpha: pdhA; 2-oxoisovalerate dehydrogenase E1 component subunit beta: LCL61_23600.
- Links 2-Methyl-1-hydroxybutyl-ThPP + Enzyme N6-(lipoyl)lysine and Thiamin diphosphate + [Dihydrolipoyllysine-residue (2-methylpropanoyl)transferase] S-(2-methylbutanoyl)dihydrolipoyllysine. 2-Methyl-1-hydroxybutyl-ThPP + Enzyme N6-(lipoyl)lysine <=> [Dihydrolipoyllysine-residue (2-methylpropanoyl)transferase] S-(2-methylbutanoyl)dihydrolipoyllysine + Thiamin diphosphate (R07604, EC 1.2.4.4). Catalysed by 2-oxoisovalerate dehydrogenase E1 component subunit alpha: pdhA; 2-oxoisovalerate dehydrogenase E1 component subunit beta: LCL61_23600.
- (R)-Lipoate => Lipoyl-AMP. ATP + (R)-Lipoate <=> Diphosphate + Lipoyl-AMP (R07770, EC 6.3.1.20). Catalysed by lipoate---protein ligase: LCL61_15210.
- Octanoic acid => [Lipoyl-carrier protein E2]-N6-octanoyl-L-lysine. ATP + Octanoic acid + Lipoyl-carrier protein E2 <=> [Lipoyl-carrier protein E2]-N6-octanoyl-L-lysine + AMP + Diphosphate (R12429, EC 6.3.1.20). Catalysed by lipoate---protein ligase: LCL61_15210.
- (R)-Lipoate => Lipoylprotein. ATP + (R)-Lipoate + Glycine cleavage system H <=> Lipoylprotein + AMP + Diphosphate (R12433, EC 6.3.1.20). Catalysed by lipoate---protein ligase: LCL61_15210.
- Dihydrolipoate => Dihydrolipoyl-AMP. ATP + Dihydrolipoate <=> Dihydrolipoyl-AMP + Diphosphate (R12434). Catalysed by lipoate---protein ligase: LCL61_15210.
- (R)-Lipoate => Enzyme N6-(lipoyl)lysine. ATP + (R)-Lipoate + Lipoyl-carrier protein E2 <=> Enzyme N6-(lipoyl)lysine + AMP + Diphosphate (R12449, EC 6.3.1.20). Catalysed by lipoate---protein ligase: LCL61_15210.

The pathway described above: Lipoic acid metabolism - Amycolatopsis coloradensis
KEGG pathway acor00785
Class: Metabolism > Metabolism of cofactors and vitamins

Modules complete in this genome:
- Glycine cleavage system (M00621)
- Pyruvate oxidation, pyruvate => acetyl-CoA (M00307)
- Lipoic acid biosynthesis, plants and bacteria, octanoyl-ACP => dihydrolipoyl-E2/H (M00881)
